Organism: Syntrophobacter fumaroxidans MPOB, genome GCF_000014965.1 (Thermodesulfobacteriota); 1 of 7 orthologous groups of one pathway present.

- DotG, Type IVB secretion/DNA transfer system protein DotG/IcmE, contains pentapeptide repeats (COG1357): SFUM_RS21235 (WP_011697190.1, 384 aa)
Not found in this genome: DotC (COG6034), DotD (COG6035), DotE (COG6036), DotF (COG6037), DotH (COG6038), DotN (COG6039)

Pathway or system: Type IVB secretion/DNA transfer system.
